Pyrimidine degradation in Wolinella succinogenes DSM 1740

Genome GCF_000196135.1 (Campylobacterota); 6 of 7 orthologous groups present.

- SsuD, Pyrimidine monooxygenase RutA (COG2141; EC 1.14.99.46): WS_RS05020 (WP_011138937.1, 334 aa)
  (1) uracil + FMNH2 + NADH + O2 = (Z)-3-ureidoacrylate + FMN + NAD(+) + H2O + H(+). (2) thymine + FMNH2 + NADH + O2 = (Z)-2-methylureidoacrylate + FMN + NAD(+) + H2O + H(+)
- PncA, Ureidoacrylate amidohydrolase (COG1335; EC 3.5.1.110): WS_RS07860 (WP_011139482.1, 181 aa)
  (1) (Z)-3-ureidoacrylate + H2O + H(+) = (Z)-3-aminoacrylate + NH4(+) + CO2. (2) (Z)-2-methylureidoacrylate + H2O + H(+) = (Z)-2-methylaminoacrylate + NH4(+) + CO2
- RidA, Enamine deaminase RidA (COG0251; EC 3.5.99.10): WS_RS02470 (WP_011138439.1, 123 aa)
  (1) 2-iminobutanoate + H2O = 2-oxobutanoate + NH4(+). (2) 2-iminopropanoate + H2O = pyruvate + NH4(+)
- NfnB, Malonic semialdehyde reductase (COG0778; EC 1.1.1.298): WS_RS03485 (WP_011138643.1, 212 aa), WS_RS07160 (WP_011139341.1, 207 aa)
  3-hydroxypropanoate + NADP(+) = 3-oxopropanoate + NADPH + H(+)
- YdfG, 3-hydroxy acid dehydrogenase (COG4221; 1.1.1.298;EC 1.1.1.381): WS_RS10030 (WP_041572263.1, 252 aa)
  3-hydroxypropanoate + NADP(+) = 3-oxopropanoate + NADPH + H(+); L-allo-threonine + NADP(+) = aminoacetone + CO2 + NADPH
- UraA, Xanthine/uracil permease (COG2233): WS_RS01015 (WP_011138161.1, 415 aa)
Not found in this genome: RutF (COG1853)
